Organism: Kumtagia ephedrae. Proteins placed by automatic annotation (unreviewed entries).

Sub-pathway: phosphatidylethanolamine from CDP-diacylglycerol
Step 2 of 2: phosphatidylserine decarboxylase (EC 4.1.1.65). Genes: psd (C7I84_28290, A0A2P7RKL1)
  a 1,2-diacyl-sn-glycero-3-phospho-L-serine + H(+) = a 1,2-diacyl-sn-glycero-3-phosphoethanolamine + CO2 [RHEA:20828]

Pathway: phosphatidylethanolamine biosynthesis (phospholipid metabolism) in Kumtagia ephedrae.
